ADP-L-glycero-beta-D-manno-heptose biosynthesis in Nonomuraea polychroma

Class: Nucleotide-sugar biosynthesis. Proteins placed by automatic annotation (unreviewed entries).

Sub-pathway: ADP-L-glycero-beta-D-manno-heptose from D-glycero-beta-D-manno-heptose 7-phosphate
Step 1 of 4: D-glycero-beta-D-manno-heptose-7-phosphate kinase (EC 2.7.1.167); D-glycero-beta-D-manno-heptose 1-phosphate adenylyltransferase (EC 2.7.7.70). Genes: hldE (EDD27_8431, A0A438MJE0)
  D-glycero-beta-D-manno-heptose 7-phosphate + ATP = D-glycero-beta-D-manno-heptose 1,7-bisphosphate + ADP + H(+) [RHEA:27473]
  D-glycero-beta-D-manno-heptose 1-phosphate + ATP + H(+) = ADP-D-glycero-beta-D-manno-heptose + diphosphate [RHEA:27465]
